# Protein homeostasis > autophagy > phagophore expansion

Organism: Oryza alta
Source: MapMan bin assignment (PLAZA 5.0)

Protein homeostasis > autophagy > phagophore expansion > ATG8-binding cargo receptor activities (16):
GWHGAZTO073102, GWHGAZTO090929, GWHGAZTO096216, GWHGAZTO052365, GWHGAZTO030101, GWHGAZTO098763, GWHGAZTO019313, GWHGAZTO046030, GWHGAZTO027971, GWHGAZTO049639, GWHGAZTO043339, GWHGAZTO070926, GWHGAZTO032043, GWHGAZTO079781, GWHGAZTO021488, GWHGAZTO077845

Protein homeostasis > autophagy > phagophore expansion > ATG8/12-activating E1 protein (ATG7) (3):
- GWHGAZTO003840
- GWHGAZTO003841
- GWHGAZTO056184

Protein homeostasis > autophagy > phagophore expansion > ATG12-ATG5-ATG16 conjugation system (12):
GWHGAZTO005161, GWHGAZTO015201, GWHGAZTO016298, GWHGAZTO026654, GWHGAZTO030280, GWHGAZTO037420, GWHGAZTO057490, GWHGAZTO067065, GWHGAZTO068027, GWHGAZTO076549, GWHGAZTO079971, GWHGAZTO086273

Protein homeostasis > autophagy > phagophore expansion > ATG8-phosphatidylethanolamine conjugation system (14):
GWHGAZTO009787, GWHGAZTO010030, GWHGAZTO024400, GWHGAZTO031538, GWHGAZTO032168, GWHGAZTO044141, GWHGAZTO045560, GWHGAZTO046133, GWHGAZTO047040, GWHGAZTO062072, GWHGAZTO062264, GWHGAZTO062276, GWHGAZTO091648, GWHGAZTO093822

Protein homeostasis > autophagy > phagophore expansion > membrane shuttling (25):
GWHGAZTO001526, GWHGAZTO001978, GWHGAZTO005419, GWHGAZTO006798, GWHGAZTO007624, GWHGAZTO008642, GWHGAZTO021207, GWHGAZTO023094, GWHGAZTO023556, GWHGAZTO032952, GWHGAZTO034780, GWHGAZTO037951, GWHGAZTO037952, GWHGAZTO041054, GWHGAZTO045515, GWHGAZTO053412, GWHGAZTO057763, GWHGAZTO059123, GWHGAZTO059976, GWHGAZTO060939, GWHGAZTO072815, GWHGAZTO082003, GWHGAZTO083669, GWHGAZTO092993, GWHGAZTO092994

Identifier: 19.3.3
Parent bin: Protein homeostasis > autophagy
Child terms with annotated genes: Protein homeostasis > autophagy > phagophore expansion > ATG8-binding cargo receptor activities (16); Protein homeostasis > autophagy > phagophore expansion > ATG8/12-activating E1 protein (ATG7) (3); Protein homeostasis > autophagy > phagophore expansion > ATG12-ATG5-ATG16 conjugation system (12); Protein homeostasis > autophagy > phagophore expansion > ATG8-phosphatidylethanolamine conjugation system (14); Protein homeostasis > autophagy > phagophore expansion > membrane shuttling (25)
